A KEGG organism pathway
Organism: Berryella intestinalis (Prokaryotes > Bacteria > Actinomycetota > Berryella)
Genes are placed on KEGG's reference pathway by orthology. The organism may not use every step.
Only part of this genome's gene assignments is listed here.

## Reaction sequence 1 (genes listed for only part of it)
1. 5-Phospho-alpha-D-ribose 1-diphosphate <=> 1-(5-Phospho-D-ribosyl)-ATP. Reaction R01071.
2. 1-(5-Phospho-D-ribosyl)-ATP => Phosphoribosyl-AMP. 1-(5-Phospho-D-ribosyl)-ATP + H2O <=> Phosphoribosyl-AMP + Diphosphate (R04035, EC 3.6.1.31). Catalysed by phosphoribosyl-ATP pyrophosphohydrolase: JI75_05820.
3. Phosphoribosyl-AMP => 5-(5-Phospho-D-ribosylaminoformimino)-1-(5-phosphoribosyl)-imidazole-4-carboxamide. Phosphoribosyl-AMP + H2O <=> 5-(5-Phospho-D-ribosylaminoformimino)-1-(5-phosphoribosyl)-imidazole-4-carboxamide (R04037, EC 3.5.4.19). Catalysed by phosphoribosyl-AMP cyclohydrolase: JI75_01610.
4. 5-(5-Phospho-D-ribosylaminoformimino)-1-(5-phosphoribosyl)-imidazole-4-carboxamide <=> N-(5'-Phospho-D-1'-ribulosylformimino)-5-amino-1-(5''-phospho-D-ribosyl)-4-imidazolecarboxamide (R04640, EC 5.3.1.16). Catalysed by phosphoribosylformimino-5-aminoimidazole carboxamide ribotide isomerase: JI75_01600.
5. N-(5'-Phospho-D-1'-ribulosylformimino)-5-amino-1-(5''-phospho-D-ribosyl)-4-imidazolecarboxamide => D-erythro-1-(Imidazol-4-yl)glycerol 3-phosphate. N-(5'-Phospho-D-1'-ribulosylformimino)-5-amino-1-(5''-phospho-D-ribosyl)-4-imidazolecarboxamide + L-Glutamine <=> D-erythro-1-(Imidazol-4-yl)glycerol 3-phosphate + 1-(5'-Phosphoribosyl)-5-amino-4-imidazolecarboxamide + L-Glutamate (R04558, EC 4.3.2.10). Catalysed by imidazole glycerol-phosphate synthase subunit HisF: JI75_01605; imidazole glycerol-phosphate synthase subunit HisH: JI75_01595.
6. D-erythro-1-(Imidazol-4-yl)glycerol 3-phosphate => 3-(Imidazol-4-yl)-2-oxopropyl phosphate. D-erythro-1-(Imidazol-4-yl)glycerol 3-phosphate <=> 3-(Imidazol-4-yl)-2-oxopropyl phosphate + H2O (R03457, EC 4.2.1.19). Catalysed by imidazoleglycerol-phosphate dehydratase: JI75_01590.
7. 3-(Imidazol-4-yl)-2-oxopropyl phosphate <=> L-Histidinol phosphate. L-Histidinol phosphate + 2-Oxoglutarate <=> 3-(Imidazol-4-yl)-2-oxopropyl phosphate + L-Glutamate (R03243, EC 2.6.1.9). Catalysed by histidinol-phosphate aminotransferase: JI75_01585.
8. L-Histidinol phosphate => L-Histidinol. L-Histidinol phosphate + H2O <=> L-Histidinol + Orthophosphate (R03013, EC 3.1.3.15). Catalysed by histidinol-phosphatase (PHP family): JI75_03240.
9. L-Histidinol => L-Histidinal. Reaction R03012.
10. L-Histidinal => L-Histidine. Reaction R01163.

## Further reactions
Imidazole-4-acetaldehyde => Imidazole-4-acetate. Imidazole-4-acetaldehyde + NAD+ + H2O <=> Imidazole-4-acetate + NADH + H+ (R04065, EC 1.2.1.3). Catalysed by aldehyde dehydrogenase (NAD+): JI75_06690.

This pathway is Histidine metabolism - Berryella intestinalis.
KEGG pathway cbac00340
Class: Metabolism > Amino acid metabolism
